5-phospho-alpha-D-ribose 1-diphosphate biosynthesis in Streptococcus thermophilus LMG 18311

Class: Metabolic intermediate biosynthesis. Proteins placed by automatic annotation (unreviewed entries).

Sub-pathway: 5-phospho-alpha-D-ribose 1-diphosphate from D-ribose 5-phosphate (route I)
Step 1 of 1: ribose-phosphate diphosphokinase (EC 2.7.6.1). Genes: prs (Q56S44), prsA2 (stu1460, Q5M3G4), prsA1 (stu0023, Q5M6K3)
  D-ribose 5-phosphate + ATP = 5-phospho-alpha-D-ribose 1-diphosphate + AMP + H(+) [RHEA:15609]
